Alanine, aspartate and glutamate metabolism - Microvirgula aerodenitrificans
KEGG pathway maer00250
Organism: Microvirgula aerodenitrificans (Prokaryotes > Bacteria > Betaproteobacteria > Microvirgula)
The steps and any description are KEGG's general ones. This genome's genes are matched to them by orthology.
Class: Metabolism > Amino acid metabolism

GABA (gamma-Aminobutyrate) shunt (module M00027, partly present)
1) L-Glutamate => 4-Aminobutanoate. Reaction R00261. No gene is listed for this step.
2) 4-Aminobutanoate <=> Succinate semialdehyde. 4-Aminobutanoate + 2-Oxoglutarate <=> Succinate semialdehyde + L-Glutamate (R01648, EC 2.6.1.19). Catalysed by 4-aminobutyrate aminotransferase: gabT (DAI18_09320).
3) Succinate semialdehyde => Succinate. Succinate semialdehyde + NAD+ + H2O <=> Succinate + NADH + H+ (R00713, EC 1.2.1.16, 1.2.1.24). Catalysed by succinate-semialdehyde dehydrogenase / glutarate-semialdehyde dehydrogenase: DAI18_08720, DAI18_09325; succinate-semialdehyde dehydrogenase: DAI18_03650. Alternatively: Succinate semialdehyde + NADP+ + H2O <=> Succinate + NADPH + H+ (R00714, EC 1.2.1.16, 1.2.1.79). Catalysed by succinate-semialdehyde dehydrogenase / glutarate-semialdehyde dehydrogenase: DAI18_08720, DAI18_09325; succinate-semialdehyde dehydrogenase: DAI18_03650.

Further reactions
- L-Glutamate <=> Ammonia + 2-Oxoglutarate. L-Glutamate + NAD+ + H2O <=> 2-Oxoglutarate + Ammonia + NADH + H+ (R00243, EC 1.4.1.2). Catalysed by glutamate dehydrogenase: DAI18_01380.
- L-Glutamate <=> Ammonia + 2-Oxoglutarate. L-Glutamate + NADP+ + H2O <=> 2-Oxoglutarate + Ammonia + NADPH + H+ (R00248, EC 1.4.1.13, 1.4.1.4). Catalysed by glutamate dehydrogenase (NADP+): DAI18_15780; glutamate synthase (NADPH) large chain: DAI18_10240; glutamate synthase (NADPH) small chain: DAI18_10245.
- L-Glutamine + 2-Oxoglutarate => L-Glutamate. 2 L-Glutamate + NADP+ <=> L-Glutamine + 2-Oxoglutarate + NADPH + H+ (R00114, EC 1.4.1.13). Catalysed by glutamate synthase (NADPH) large chain: DAI18_10240; glutamate synthase (NADPH) small chain: DAI18_10245.
- L-Glutamate => L-Glutamine. ATP + L-Glutamate + Ammonia <=> ADP + Orthophosphate + L-Glutamine (R00253, EC 6.3.1.2). Catalysed by glutamine synthetase: glnA (DAI18_10120), DAI18_01925, DAI18_06615.
- L-Glutamine => Ammonia + L-Glutamate. L-Glutamine + H2O <=> L-Glutamate + Ammonia (R00256, EC 6.3.5.5). Catalysed by carbamoyl-phosphate synthase large subunit: carB (DAI18_04655); carbamoyl-phosphate synthase small subunit: DAI18_04665.
- L-Glutamine => Carbamoyl phosphate. 2 ATP + L-Glutamine + HCO3- + H2O <=> 2 ADP + Orthophosphate + L-Glutamate + Carbamoyl phosphate (R00575, EC 6.3.5.5). Catalysed by carbamoyl-phosphate synthase large subunit: carB; carbamoyl-phosphate synthase small subunit: DAI18_04665.
- L-Glutamine => D-Glucosamine 6-phosphate. L-Glutamine + D-Fructose 6-phosphate <=> L-Glutamate + D-Glucosamine 6-phosphate (R00768, EC 2.6.1.16). Catalysed by glutamine---fructose-6-phosphate transaminase (isomerizing): glmS (DAI18_08255).
- L-Glutamine => 5-Phosphoribosylamine. 5-Phosphoribosylamine + Diphosphate + L-Glutamate <=> L-Glutamine + 5-Phospho-alpha-D-ribose 1-diphosphate + H2O (R01072, EC 2.4.2.14). Catalysed by amidophosphoribosyltransferase: DAI18_15070.
- (S)-1-Pyrroline-5-carboxylate <=> L-Glutamate. (S)-1-Pyrroline-5-carboxylate + NAD+ + 2 H2O <=> L-Glutamate + NADH + H+ (R00707, EC 1.2.1.88). Catalysed by RHH-type transcriptional regulator, proline utilization regulon repressor / proline dehydrogenase / delta 1-pyrroline-5-carboxylate dehydrogenase: putA (DAI18_13990).
- (S)-1-Pyrroline-5-carboxylate <=> L-Glutamate. (S)-1-Pyrroline-5-carboxylate + NADP+ + 2 H2O <=> L-Glutamate + NADPH + H+ (R00708, EC 1.2.1.88). Catalysed by RHH-type transcriptional regulator, proline utilization regulon repressor / proline dehydrogenase / delta 1-pyrroline-5-carboxylate dehydrogenase: putA.
- L-Alanine <=> Pyruvate. L-Alanine + 2-Oxoglutarate <=> Pyruvate + L-Glutamate (R00258, EC 2.6.1.2). Catalysed by alanine-synthesizing transaminase: DAI18_02445.
- Pyruvate => L-Alanine. L-Alanine + NAD+ + H2O <=> Pyruvate + Ammonia + NADH + H+ (R00396, EC 1.4.1.1). Catalysed by alanine dehydrogenase: ald (DAI18_01935).
- L-Aspartate <=> Oxaloacetate. L-Aspartate + 2-Oxoglutarate <=> Oxaloacetate + L-Glutamate (R00355, EC 2.6.1.1). Catalysed by aspartate aminotransferase: DAI18_11820, DAI18_13975.
- L-Aspartate => Oxaloacetate. L-Aspartate + H2O + Oxygen <=> Oxaloacetate + Ammonia + Hydrogen peroxide (R00357, EC 1.4.3.16). Catalysed by L-aspartate oxidase: DAI18_06625.
- L-Asparagine => L-Aspartate. L-Asparagine + H2O <=> L-Aspartate + Ammonia (R00485, EC 3.5.1.1). Catalysed by L-asparaginase: DAI18_15470.
- L-Aspartate => Fumarate. L-Aspartate <=> Fumarate + Ammonia (R00490, EC 4.3.1.1). Catalysed by aspartate ammonia-lyase: aspA (DAI18_14460).
- L-Aspartate <=> D-Aspartate (R00491, EC 5.1.1.13). Catalysed by aspartate racemase: DAI18_08080.
- L-Aspartate => N6-(1,2-Dicarboxyethyl)-AMP. GTP + IMP + L-Aspartate <=> GDP + Orthophosphate + N6-(1,2-Dicarboxyethyl)-AMP (R01135, EC 6.3.4.4). Catalysed by adenylosuccinate synthase: DAI18_02305.
- N6-(1,2-Dicarboxyethyl)-AMP => Fumarate. N6-(1,2-Dicarboxyethyl)-AMP <=> Fumarate + AMP (R01083, EC 4.3.2.2). Catalysed by adenylosuccinate lyase: DAI18_02470.
- L-Aspartate => N-Carbamoyl-L-aspartate. Carbamoyl phosphate + L-Aspartate <=> Orthophosphate + N-Carbamoyl-L-aspartate (R01397, EC 2.1.3.2). Catalysed by aspartate carbamoyltransferase catalytic subunit: DAI18_06530; aspartate carbamoyltransferase regulatory subunit: DAI18_06535.
- L-Aspartate => N-(L-Arginino)succinate. ATP + L-Citrulline + L-Aspartate <=> AMP + Diphosphate + N-(L-Arginino)succinate (R01954, EC 6.3.4.5). Catalysed by argininosuccinate synthase: DAI18_18780.
- N-(L-Arginino)succinate => Fumarate. N-(L-Arginino)succinate <=> Fumarate + L-Arginine (R01086, EC 4.3.2.1). Catalysed by argininosuccinate lyase: argH (DAI18_05770).
